A KEGG organism pathway
Organism: Sediminibacterium planctonicum (Prokaryotes > Bacteria > Bacteroidota > Sediminibacterium)
The steps and any description are KEGG's general ones. This genome's genes are matched to them by orthology.

Reaction sequence 1:
Step 1: Pyruvate => (S)-2-Acetolactate. (S)-2-Acetolactate + CO2 <=> 2 Pyruvate (R00226, EC 2.2.1.6). Catalysed by acetolactate synthase I/II/III large subunit: ilvB (TEGAF0_17180); acetolactate synthase I/III small subunit: TEGAF0_17170.
Step 2: (S)-2-Acetolactate <=> 3-Hydroxy-3-methyl-2-oxobutanoic acid (R05071, EC 1.1.1.86). Catalysed by ketol-acid reductoisomerase: ilvC (TEGAF0_17160).
Step 3: 3-Hydroxy-3-methyl-2-oxobutanoic acid <=> (R)-2,3-Dihydroxy-3-methylbutanoate. (R)-2,3-Dihydroxy-3-methylbutanoate + NADP+ <=> 3-Hydroxy-3-methyl-2-oxobutanoic acid + NADPH + H+ (R04440, EC 1.1.1.86). Catalysed by ketol-acid reductoisomerase: ilvC.
  Alternative to steps 2-3: (S)-2-Acetolactate => (R)-2,3-Dihydroxy-3-methylbutanoate. (R)-2,3-Dihydroxy-3-methylbutanoate + NADP+ <=> (S)-2-Acetolactate + NADPH + H+ (R04439, EC 1.1.1.86). Catalysed by ketol-acid reductoisomerase: ilvC.
Step 4: (R)-2,3-Dihydroxy-3-methylbutanoate => 3-Methyl-2-oxobutanoic acid. (R)-2,3-Dihydroxy-3-methylbutanoate <=> 3-Methyl-2-oxobutanoic acid + H2O (R04441, EC 4.2.1.9). Catalysed by dihydroxy-acid dehydratase: ilvD (TEGAF0_17190).
Step 5: 3-Methyl-2-oxobutanoic acid => L-Valine. L-Valine + 2-Oxoglutarate <=> 3-Methyl-2-oxobutanoic acid + L-Glutamate (R01214, EC 2.6.1.42). Catalysed by branched-chain amino acid aminotransferase: ilvE_3 (TEGAF0_17200), ilvE_1 (TEGAF0_00730).
Step 6: New starting compound: 2-Oxobutanoate => (S)-2-Aceto-2-hydroxybutanoate. Pyruvate + 2-Oxobutanoate <=> (S)-2-Aceto-2-hydroxybutanoate + CO2 (R08648, EC 2.2.1.6). Catalysed by acetolactate synthase I/II/III large subunit: ilvB; acetolactate synthase I/III small subunit: TEGAF0_17170.
Step 7: (S)-2-Aceto-2-hydroxybutanoate <=> (R)-3-Hydroxy-3-methyl-2-oxopentanoate (R05069, EC 1.1.1.86). Catalysed by ketol-acid reductoisomerase: ilvC.
Step 8: (R)-3-Hydroxy-3-methyl-2-oxopentanoate <=> (R)-2,3-Dihydroxy-3-methylpentanoate. (R)-2,3-Dihydroxy-3-methylpentanoate + NADP+ <=> (R)-3-Hydroxy-3-methyl-2-oxopentanoate + NADPH + H+ (R05068, EC 1.1.1.86). Catalysed by ketol-acid reductoisomerase: ilvC.
Step 9: (R)-2,3-Dihydroxy-3-methylpentanoate => (S)-3-Methyl-2-oxopentanoic acid. (R)-2,3-Dihydroxy-3-methylpentanoate <=> (S)-3-Methyl-2-oxopentanoic acid + H2O (R05070, EC 4.2.1.9). Catalysed by dihydroxy-acid dehydratase: ilvD.
Step 10: (S)-3-Methyl-2-oxopentanoic acid => L-Isoleucine. L-Isoleucine + 2-Oxoglutarate <=> (S)-3-Methyl-2-oxopentanoic acid + L-Glutamate (R02199, EC 2.6.1.42). Catalysed by branched-chain amino acid aminotransferase: ilvE_3, ilvE_1.

Reaction sequence 2:
Step 1: 3-Methyl-2-oxobutanoic acid + Acetyl-CoA => alpha-Isopropylmalate. alpha-Isopropylmalate + CoA <=> Acetyl-CoA + 3-Methyl-2-oxobutanoic acid + H2O (R01213, EC 2.3.3.13). Catalysed by 2-isopropylmalate synthase: leuA (TEGAF0_17240).
Step 2: alpha-Isopropylmalate <=> (2R,3S)-3-Isopropylmalate. alpha-Isopropylmalate <=> 2-Isopropylmaleate + H2O (R03968, EC 4.2.1.33). Catalysed by 3-isopropylmalate/(R)-2-methylmalate dehydratase large subunit: leuC (TEGAF0_17230); 3-isopropylmalate/(R)-2-methylmalate dehydratase small subunit: TEGAF0_17220. Then: (2R,3S)-3-Isopropylmalate <=> 2-Isopropylmaleate + H2O (R04001, EC 4.2.1.33). Catalysed by 3-isopropylmalate/(R)-2-methylmalate dehydratase large subunit: leuC; 3-isopropylmalate/(R)-2-methylmalate dehydratase small subunit: TEGAF0_17220.
Step 3: (2R,3S)-3-Isopropylmalate => 4-Methyl-2-oxopentanoate. (2R,3S)-3-Isopropylmalate + NAD+ <=> (2S)-2-Isopropyl-3-oxosuccinate + NADH + H+ (R04426, EC 1.1.1.85). Catalysed by 3-isopropylmalate dehydrogenase: leuB_2 (TEGAF0_17210). Then: 4-Methyl-2-oxopentanoate + CO2 <=> (2S)-2-Isopropyl-3-oxosuccinate (R01652). Non-enzymatic.

Reaction sequence 3 (genes listed for only part of it):
Step 1: Pyruvate => (R)-2-Methylmalate. Reaction R07399. No gene is listed for this step.
Step 2: (R)-2-Methylmalate => 2-Methylmaleate. (R)-2-Methylmalate <=> 2-Methylmaleate + H2O (R03896, EC 4.2.1.35). Catalysed by 3-isopropylmalate/(R)-2-methylmalate dehydratase large subunit: leuC; 3-isopropylmalate/(R)-2-methylmalate dehydratase small subunit: TEGAF0_17220.
Step 3: 2-Methylmaleate => D-erythro-3-Methylmalate. 2-Methylmaleate + H2O <=> D-erythro-3-Methylmalate (R03898, EC 4.2.1.35). Catalysed by 3-isopropylmalate/(R)-2-methylmalate dehydratase large subunit: leuC; 3-isopropylmalate/(R)-2-methylmalate dehydratase small subunit: TEGAF0_17220.
Step 4: D-erythro-3-Methylmalate => 2-Oxobutanoate. 2-Oxobutanoate + CO2 + NADH + H+ <=> D-erythro-3-Methylmalate + NAD+ (R00994, EC 1.1.1.85). Catalysed by 3-isopropylmalate dehydrogenase: leuB_2.

Further reactions:
  L-Threonine => 2-Oxobutanoate. L-Threonine <=> 2-Oxobutanoate + Ammonia (R00996, EC 4.3.1.19). Catalysed by threonine dehydratase: ilvA (TEGAF0_17150).
  L-Leucine <=> 4-Methyl-2-oxopentanoate. L-Leucine + 2-Oxoglutarate <=> 4-Methyl-2-oxopentanoate + L-Glutamate (R01090, EC 2.6.1.42). Catalysed by branched-chain amino acid aminotransferase: ilvE_3, ilvE_1.

Name of this pathway: Valine, leucine and isoleucine biosynthesis - Sediminibacterium planctonicum
KEGG pathway sedt00290
Class: Metabolism > Amino acid metabolism

Modules complete in this genome:
  Valine/isoleucine biosynthesis, pyruvate => valine / 2-oxobutanoate => isoleucine (M00019)
  Isoleucine biosynthesis, threonine => 2-oxobutanoate => isoleucine (M00570)
  Leucine biosynthesis, 2-oxoisovalerate => 2-oxoisocaproate (M00432)
